Aminoacyl-tRNA biosynthesis - Marinitoga sp. 1137
KEGG pathway marn00970
Organism: Marinitoga sp. 1137 (Prokaryotes > Bacteria > Thermotogota > Marinitoga)
Projected from a reference pathway through KEGG orthologs, so not all of it need apply to this organism.
Only part of this genome's gene assignments is listed here.
Class: Genetic Information Processing > Translation

Reactions
- L-Tyrosine => L-Tyrosyl-tRNA(Tyr). ATP + L-Tyrosine + tRNA(Tyr) <=> AMP + Diphosphate + L-Tyrosyl-tRNA(Tyr) (R02918, EC 6.1.1.1). Catalysed by tyrosyl-tRNA synthetase: LN42_09220.
- L-Alanine => L-Alanyl-tRNA. ATP + L-Alanine + tRNA(Ala) <=> AMP + Diphosphate + L-Alanyl-tRNA (R03038, EC 6.1.1.7). Catalysed by alanyl-tRNA synthetase: LN42_00375, LN42_02640.
- L-Arginine => L-Arginyl-tRNA(Arg). ATP + L-Arginine + tRNA(Arg) <=> AMP + Diphosphate + L-Arginyl-tRNA(Arg) (R03646, EC 6.1.1.19). Catalysed by arginyl-tRNA synthetase: LN42_02650.
- L-Asparagine => L-Asparaginyl-tRNA(Asn). ATP + L-Asparagine + tRNA(Asn) <=> AMP + Diphosphate + L-Asparaginyl-tRNA(Asn) (R03648, EC 6.1.1.22). Catalysed by asparaginyl-tRNA synthetase: asnC (LN42_04590), LN42_05135.
- L-Asparaginyl-tRNA(Asn) => L-Aspartyl-tRNA(Asn). L-Asparaginyl-tRNA(Asn) + L-Glutamate + Orthophosphate + ADP <=> L-Aspartyl-tRNA(Asn) + L-Glutamine + ATP + H2O (R04212, EC 6.3.5.6). Catalysed by aspartyl-tRNA(Asn)/glutamyl-tRNA(Gln) amidotransferase subunit A: gatA (LN42_06820); aspartyl-tRNA(Asn)/glutamyl-tRNA(Gln) amidotransferase subunit B: LN42_06815; aspartyl-tRNA(Asn)/glutamyl-tRNA(Gln) amidotransferase subunit C: LN42_00385.
- L-Cysteine => L-Cysteinyl-tRNA(Cys). ATP + L-Cysteine + tRNA(Cys) <=> AMP + Diphosphate + L-Cysteinyl-tRNA(Cys) (R03650, EC 6.1.1.16). Catalysed by cysteinyl-tRNA synthetase: LN42_06540; cysteinyl-tRNA synthetase, unknown class: LN42_09710, LN42_10770.
- L-Glutamate => L-Glutamyl-tRNA(Gln). ATP + L-Glutamate + tRNA(Gln) <=> AMP + Diphosphate + L-Glutamyl-tRNA(Gln) (R03651, EC 6.1.1.24). Catalysed by nondiscriminating glutamyl-tRNA synthetase: LN42_01595, LN42_06545.
- Glutaminyl-tRNA => L-Glutamyl-tRNA(Gln). Glutaminyl-tRNA + L-Glutamate + Orthophosphate + ADP <=> L-Glutamyl-tRNA(Gln) + L-Glutamine + ATP + H2O (R03905, EC 6.3.5.7). Catalysed by aspartyl-tRNA(Asn)/glutamyl-tRNA(Gln) amidotransferase subunit A: gatA; aspartyl-tRNA(Asn)/glutamyl-tRNA(Gln) amidotransferase subunit B: LN42_06815; aspartyl-tRNA(Asn)/glutamyl-tRNA(Gln) amidotransferase subunit C: LN42_00385.
- Glycine => Glycyl-tRNA(Gly). ATP + Glycine + tRNA(Gly) <=> AMP + Diphosphate + Glycyl-tRNA(Gly) (R03654, EC 6.1.1.14). Catalysed by glycyl-tRNA synthetase alpha chain: LN42_07390; glycyl-tRNA synthetase beta chain: LN42_07395.
- L-Histidine => L-Histidyl-tRNA(His). ATP + L-Histidine + tRNA(His) <=> AMP + Diphosphate + L-Histidyl-tRNA(His) (R03655, EC 6.1.1.21). Catalysed by histidyl-tRNA synthetase: LN42_03720.
- L-Isoleucine => L-Isoleucyl-tRNA(Ile). ATP + L-Isoleucine + tRNA(Ile) <=> AMP + Diphosphate + L-Isoleucyl-tRNA(Ile) (R03656, EC 6.1.1.5). Catalysed by isoleucyl-tRNA synthetase: ileS (LN42_09895).
- L-Leucine => L-Leucyl-tRNA. ATP + L-Leucine + tRNA(Leu) <=> AMP + Diphosphate + L-Leucyl-tRNA (R03657, EC 6.1.1.4). Catalysed by leucyl-tRNA synthetase: leuS (LN42_02125).
- L-Lysine => L-Lysyl-tRNA. ATP + L-Lysine + tRNA(Lys) <=> AMP + Diphosphate + L-Lysyl-tRNA (R03658, EC 6.1.1.6). Catalysed by lysyl-tRNA synthetase, class II: LN42_09655.
- L-Methionine => L-Methionyl-tRNA. ATP + L-Methionine + tRNA(Met) <=> AMP + Diphosphate + L-Methionyl-tRNA (R03659, EC 6.1.1.10). Catalysed by methionyl-tRNA synthetase: LN42_10290.
- L-Methionyl-tRNA + 10-Formyltetrahydrofolate <=> Tetrahydrofolate + N-Formylmethionyl-tRNA (R03940, EC 2.1.2.9). Catalysed by methionyl-tRNA formyltransferase: LN42_03960.
- L-Phenylalanine => L-Phenylalanyl-tRNA(Phe). ATP + L-Phenylalanine + tRNA(Phe) <=> AMP + Diphosphate + L-Phenylalanyl-tRNA(Phe) (R03660, EC 6.1.1.20). Catalysed by phenylalanyl-tRNA synthetase alpha chain: pheS (LN42_09550); phenylalanyl-tRNA synthetase beta chain: LN42_09545.
- L-Proline => L-Prolyl-tRNA(Pro). ATP + L-Proline + tRNA(Pro) <=> AMP + Diphosphate + L-Prolyl-tRNA(Pro) (R03661, EC 6.1.1.15). Catalysed by prolyl-tRNA synthetase: LN42_10285.
- L-Serine => L-Seryl-tRNA(Ser). ATP + L-Serine + tRNA(Ser) <=> AMP + Diphosphate + L-Seryl-tRNA(Ser) (R03662, EC 6.1.1.11). Catalysed by seryl-tRNA synthetase: LN42_00840.
- L-Threonine => L-Threonyl-tRNA(Thr). ATP + L-Threonine + tRNA(Thr) <=> AMP + Diphosphate + L-Threonyl-tRNA(Thr) (R03663, EC 6.1.1.3). Catalysed by threonyl-tRNA synthetase: LN42_02490.
- L-Tryptophan => L-Tryptophanyl-tRNA(Trp). ATP + L-Tryptophan + tRNA(Trp) <=> AMP + Diphosphate + L-Tryptophanyl-tRNA(Trp) (R03664, EC 6.1.1.2). Catalysed by tryptophanyl-tRNA synthetase: LN42_00920.
- L-Valine => L-Valyl-tRNA(Val). ATP + L-Valine + tRNA(Val) <=> AMP + Diphosphate + L-Valyl-tRNA(Val) (R03665, EC 6.1.1.9). Catalysed by valyl-tRNA synthetase: LN42_09410.
- L-Aspartate => L-Aspartyl-tRNA(Asp). tRNA(Asp) + L-Aspartate + ATP <=> L-Aspartyl-tRNA(Asp) + Diphosphate + AMP (R05577, EC 6.1.1.12). Catalysed by aspartyl-tRNA synthetase: LN42_03790.
- L-Glutamate => L-Glutamyl-tRNA(Glu). tRNA(Glu) + L-Glutamate + ATP <=> L-Glutamyl-tRNA(Glu) + Diphosphate + AMP (R05578, EC 6.1.1.24). Catalysed by nondiscriminating glutamyl-tRNA synthetase: LN42_01595, LN42_06545.
- L-Serine => L-Seryl-tRNA(Sec). ATP + L-Serine + tRNA(Sec) <=> AMP + Diphosphate + L-Seryl-tRNA(Sec) (R08218, EC 6.1.1.11). Catalysed by seryl-tRNA synthetase: LN42_00840.

Other genes on the map
- LN42_06810: tRNA Asn [K14220]
- LN42_05180: tRNA Asp [K14221]
- LN42_00670: tRNA Cys [K14222]
- LN42_08215: tRNA His [K14226]
- LN42_07580: tRNA Ile [K14227]
- LN42_09380: tRNA Trp [K14235]
- LN42_09115: tRNA Tyr [K14236]
